A pathway in Equus caballus.

Interactions (the order is not curated; it follows the arrows of the diagram):
1. Phospholipids containging arachidonic acid => Arachidonic acid (catalysed by (PLA2G5, PLA2G6, PLA2G4A, PLA2G4B); dashed line)
2. Arachidonic acid => PGG2 (catalysed by (PTGS1, PTGS2); dashed line; Rhea 42597)
3. Arachidonic acid => 5S-HPETE (catalysed by (ALOX5AP, ALOX5); Rhea 17486)
4. Arachidonic acid => 12S-HPETE (catalysed by (ALOX5, ALOX15, ALOX12); Rhea 10429)
5. Arachidonic acid => 15S-HPETE (catalysed by ALOX15B; Rhea 16870)
6. Arachidonic acid => Prostaglandin H2 (catalysed by (PTGS1, PTGS2); Rhea 23729)
7. Arachidonic acid => 5S-HETE (catalysed by ALOX5; dashed line)
8. Arachidonic acid => 11-HETE (dashed line)
9. PGG2 => Prostaglandin H2 (catalysed by (PTGS1, PTGS2); dashed line; Rhea 42601)
10. Prostaglandin H2 => Thromboxane A2 (catalysed by TBXAS1; Rhea 17138)
11. Prostaglandin H2 => Prostaglandin I2 (catalysed by PTGIS; Rhea 23581)
12. Prostaglandin H2 => Prostaglandin D2 (catalysed by PTGDS; Rhea 10601)
13. Prostaglandin H2 => Prostaglandin E2 (catalysed by (PTGES2, PTGES); Rhea 12894)
14. Prostaglandin H2 => Prostaglandin F2a (catalysed by PRXL2B; dashed line; Rhea 28215)
15. Prostaglandin H2 => PGD2 (dashed line)
16. Thromboxane A2 -> Thromboxane B2
17. Thromboxane A2 -> Thromboxane A3
18. Prostaglandin I2 => 15-Dehydro-prostaglandin I2 (catalysed by dehydrogenase; Rhea 21421; PMID 6182444)
19. Prostaglandin D2 => Prostaglandin F2a (catalysed by AKR1C3; Rhea 10142)
20. Prostaglandin E2 => Prostaglandin F2a (catalysed by CBR1; Rhea 24510)
21. PGD2 => PGJ2 (dashed line)
22. PGD2 => 15-deoxy-PGD2 (dashed line)
23. PGJ2 => 15-deoxy-PGJ2 (dashed line)
24. 5S-HPETE => 5S-HETE (catalysed by Per- oxidase; Rhea 48621)
25. 5S-HPETE => Leukotriene A4 (catalysed by (ALOX5, ALOX5AP); Rhea 17962)
26. Leukotriene A4 => Leukotriene B4 (catalysed by LTA4H; Rhea 22325)
27. Leukotriene A4 => Leukotriene C4 (catalysed by LTC4S; Rhea 17619)
28. Leukotriene C4 => Leukotriene D4 (catalysed by GGT1; Rhea 31564)
29. Leukotriene D4 => Leukotriene E4 (catalysed by DPEP1; Rhea 48617)
30. 12S-HPETE => 12S-HETE (catalysed by GSH peroxidase; Rhea 50709)
31. 15S-HPETE => 15S-HETE (catalysed by GSH peroxidase; Rhea 48857)

Genes and proteins (22): ALOX5AP, PTGDS, PTGES2, DPEP1, PTGIS, ALOX5, TBXAS1, PTGS1, CBR1, GGT1, ALOX15B, PTGES, LTA4H, PTGS2, PRXL2B, LTC4S, ALOX15, ALOX12, PLA2G5, PLA2G6, PLA2G4A, PLA2G4B

Metabolites: 5S-HETE, 5S-HPETE, Prostaglandin H2, Leukotriene D4, Thromboxane B2, Prostaglandin I2, Prostaglandin D2, Leukotriene A4, Prostaglandin F2a, Leukotriene C4, Leukotriene E4, 12S-HETE, 15S-HETE, Thromboxane A2, Arachidonic acid, Leukotriene B4, PGD2, 12S-HPETE, 15S-HPETE, Prostaglandin E2, 15-Dehydro-prostaglandin I2, Thromboxane A3, Phospholipids containging arachidonic acid, PGG2, 11-HETE, PGJ2, 15-deoxy-PGJ2, 15-deoxy-PGD2

This is the pathway: Eicosanoid synthesis
Organism: Equus caballus. WikiPathways WP167.
This pathway was inferred from Homo sapiens pathway WP167.gpml (WP167_r141615) with a 88.0% conversion rate.
Classified as: inflammatory response pathway; epithelial cell; eicosanoid biosynthetic pathway

In biochemistry, eicosanoids are signaling molecules made by oxidation of twenty-carbon essential fatty acids, (EFAs). They exert complex control over many bodily systems, mainly in inflammation or immunity, and as messengers in the central nervous system. Source: Wikipedia.

This pathway has been updated with information from LIPID MAPS>Eicosanoids.
Metabolites and proteins from this pathway are orange coloured and have an rounded rectangle shape (where an rectangle shape indicates that the node only occures in the LIPID MAPS pathway). 
Reactions occurring in the LIPID MAPS pathways are coloured orange (where a dashed line indicates that the reaction only occures in the LIPID MAPS pathway).

Proteins on this pathway have targeted assays available via the CPTAC Assay Portal

Diagram labels: Cell Membrane
Notes on components:
- 15-Dehydro-prostaglandin I2: Changed 15-oxo-prostaglandin I2 to 15-Dehydro-prostaglandin I2, since the enzyme listed mentions dehydrogenase, and pubchem mentions 15-Dehydro-prostaglandin I2 is created from Prostaglandin I2.
- Phospholipids containging arachidonic acid: AKA glycerophospholipids
Literature for components:
- CBR1: PMID 1597188
- AKR1C3: PMID 10622721
- dehydrogenase: PMID 6182444
References:
- Korff JM et al. (1982) Isolation and properties of an NADP+-dependent PGI2-specific 15-hydroxyprostaglandin dehydrogenase from rabbit kidney. Methods Enzymol. PMID 6182444
- Schieber A et al. (1992) Purification and properties of prostaglandin 9-ketoreductase from pig and human kidney. Identity with human carbonyl reductase. Eur J Biochem. PMID 1597188
- Suzuki-Yamamoto T et al. (1999) cDNA cloning, expression and characterization of human prostaglandin F synthase. FEBS Lett. PMID 10622721
- Funk CD (2001) Prostaglandins and leukotrienes: advances in eicosanoid biology. Science. PMID 11729303